L-tyrosine biosynthesis III

Organism: Musa acuminata
Source: BananaCyc enzyme list, placed on PMN pathways by enzyme name (computationally predicted pathway/genome database)

Steps:
1. chorismate => prephenate (EC 5.4.99.5; CHORISMATEMUT-RXN)
   enzyme: chorismate mutase, encoded by MA07_G05350, MA04_G39180, MA09_G12930, MA05_G01500, MA05_G01510
2. prephenate + L-aspartate <=> L-arogenate + oxaloacetate (EC 2.6.1.78; PREPHENATE-ASP-TRANSAMINE-RXN)
   no enzyme is linked to this step in the database
3. prephenate + L-glutamate <=> L-arogenate + 2-oxoglutarate (EC 2.6.1.79; PREPHENATE-TRANSAMINE-RXN)
   no enzyme is linked to this step in the database
   follows step 1
4. L-arogenate + NAD+ => L-tyrosine + CO2 + NADH (EC 1.3.1.43; CYCLOHEXADIENYL-DEHYDROGENASE-RXN)
   enzyme: arogenate dehydrogenase, encoded by MA05_G25840, MA06_G04540, MA06_G37060, MA06_G37070
   follows step 2

Genes (9): MA07_G05350, MA04_G39180, MA09_G12930, MA05_G01500, MA05_G01510, MA05_G25840, MA06_G04540, MA06_G37060, MA06_G37070

Identifier: PWY-6120
Pathway class: L-tyrosine Biosynthesis
Expected taxonomic range: Embryophyta; Fungi; Bacteria
References: PMID 12354106, 4206476, 4379953, 15171683, 2590341

Summary (from the reference record of this pathway):
General Background The three aromatic amino acids, L-tryptophan, L-tyrosine, and L-phenylalanine, derived from the common precursor chorismate, are constituents of proteins, and precursors of many plant secondary metabolites. Two steps are required for conversion of prephenate to L-tyrosine: a dehydrogenation/decarboxylation and a transamination. Two possible routes for this conversion are known. In the route described in tyrosine biosynthesis I the decarboxylation occurs first, resulting in the intermediate 4-hydroxyphenylpyruvate, followed by a transamination to L-tyrosine. In the second route, described here, transamination occurs first, resulting in formation of L-arogenate, which is subsequently decarboxylated to L-tyrosine. While the first route has been confirmed in many microorganisms, including E.coli and yeast, some other bacteria, including cyanobacteria, as well as many plants, employ the arogenate route [PMID 4206476, 3298985]. The two routes have been reported to co-exist in many microorganisms. In addition, the 4-hydroxyphenylpyruvate route cannot be completely ruled out for plants based on these facts: 1) early studies detected prephenate dehydrogenase activity in mung bean shoots [PMID 4379953]. 2) the Arabidopsis arogenate dehydrogenase TyrAAT2 presents a weak prephenate dehydrogenase activity [PMID 12354106], even though the high Km for prephenate and low specific activity of prephenate dehydrogenase reaction indicates the reaction is unlikely physiologically significant. Two types of arogenate dehydrogenase are known, that utilze either NADP+ or NAD+. These two types are described by the pathways tyrosine biosynthesis II and tyrosine biosynthesis III, respectively. About This Pathway The two key reactions in this pathway are catalyzed by the enzymes prephenate aminotransferase and arogenate dehydrogenase, respectively. Arogenate is the branch-point and the immediate precursor for the synthesis of both tyrosine and phenylalanine. Arogenate dehydrogenase is the key enzyme channeling arogenate towards tyrosine synthesis. Its activity is strongly feedback inhibited by tyrosine. The Arabidopsis arogenate dehydrogenase [PMID 12354106], as well as the enzyme from the cyanobacterium Synechocystis sp. PCC 6803 [PMID 15171683], are strictly NADP-dependent (see tyrosine biosynthesis II). The enzymes from maize and the actinobacterium Actinoplanes missouriensis [PMID 2590341] are strictly NAD-dependent.
